Pathway: Bacterial chemotaxis - Bacillus zhangzhouensis
KEGG pathway bzh02030
Organism: Bacillus zhangzhouensis (Prokaryotes > Bacteria > Bacilli > Bacillus)
Derived from the reference map by orthology, which does not show that the pathway is active here.
Only part of this genome's gene assignments is listed here.
Class: Cellular Processes > Cell motility

Chemotaxis is the process by which cells sense chemical gradients in their environment and then move towards more favorable conditions. In chemotaxis, events at the receptors control autophosphorylation of the CheA histidine kinase, and the phosphohistidine is the substrate for the response regulator CheY, which catalyzes the transfer of the phosphoryl group to a conserved aspartate. The resulting CheY-P can interact with the switch mechanism in the motor. This interaction causes a change in behavior, such as in direction or speed of rotation of flagella.

[Interactions and regulation (reference wiring, genes placed by orthology)]
- Key: -> activation, -| inhibition, => induced expression, =| repressed expression, --- binding, -+- dissociation, ..> indirect effect, -/- lost interaction, ... state change.
- NF868_07235 [cheA] -> NF868_07230 [cheB]/NF868_03930 [cheBR] (phosphorylation)
- NF868_07230 [cheB]/NF868_03930 [cheBR] -> NF868_03275 [mcp] (demethylation, inhibition)
- NF868_03275 [mcp] -> NF868_07235 [cheA]
- NF868_07250 [cheD] -> NF868_03275 [mcp]
- NF868_09055 [cheR]/NF868_03930 [cheBR] -> NF868_03275 [mcp] (methylation, inhibition)
- the complex of fliY + fliM + fliG ..> the complex of motA + motB

[Genes]
- NF868_09055: protein-glutamate O-methyltransferase CheR [K00575; EC 2.1.1.80]
- fliG (NF868_07125): flagellar motor switch protein FliG [K02410]
- fliM (NF868_07175): flagellar motor switch protein FliM [K02416]
- fliY (NF868_07180): flagellar motor switch protein FliN [K02417]
- motA (NF868_05840): chemotaxis protein MotA [K02556]
- motB (NF868_05835): chemotaxis protein MotB [K02557]
- NF868_03275: methyl-accepting chemotaxis protein [K03406]
- NF868_07235: chemotaxis protein CheA [K03407; EC 2.7.13.3]
- NF868_07250: chemotaxis protein CheD [K03411; EC 3.5.1.44]
- NF868_07230: chemotaxis response regulator protein-glutamate methylesterase [K03412; EC 3.1.1.61, 3.5.1.44]
- NF868_03930: ATP-binding protein [K13924; EC 2.1.1.80, 3.1.1.61]
